A KEGG organism pathway
Organism: Methanobrevibacter olleyae (Prokaryotes > Archaea > Methanobacteriota > Methanobrevibacter)
The steps and any description are KEGG's general ones. This genome's genes are matched to them by orthology.

Reactions:
* Enzyme N6-(dihydrolipoyl)lysine <=> Enzyme N6-(lipoyl)lysine. Enzyme N6-(dihydrolipoyl)lysine + NAD+ <=> Enzyme N6-(lipoyl)lysine + NADH + H+ (R07618, EC 1.8.1.4). Catalysed by dihydrolipoyl dehydrogenase: YLM1_0141.
* Dihydrolipoylprotein <=> Lipoylprotein. Dihydrolipoylprotein + NAD+ <=> Lipoylprotein + NADH + H+ (R03815, EC 1.8.1.4). Catalysed by dihydrolipoyl dehydrogenase: YLM1_0141.

This pathway is Lipoic acid metabolism - Methanobrevibacter olleyae.
KEGG pathway mol00785
Class: Metabolism > Metabolism of cofactors and vitamins

Modules complete in this genome:
* Pyruvate oxidation, pyruvate => acetyl-CoA (M00307)
